MapMan bin: Cell wall organisation > hemicellulose > xyloglucan > biosynthesis > 1,2-beta-galactosyltransferase (MUR3)
Species: Calamus simplicifolius
Database: MapMan bin assignment (PLAZA 5.0)
Identifier: 21.2.1.1.3
Parent bin: Cell wall organisation > hemicellulose > xyloglucan > biosynthesis

Genes assigned to this bin (1):
- CALSI_Maker00029508
